A KEGG organism pathway
Organism: Salmonella enterica subsp. enterica serovar Enteritidis EC20090193 (Prokaryotes > Bacteria > Enterobacteria > Salmonella)
The steps and any description are KEGG's general ones. This genome's genes are matched to them by orthology.

[Reaction sequence 1]
1) 5-Phospho-alpha-D-ribose 1-diphosphate + L-Glutamine => 5-Phosphoribosylamine. 5-Phosphoribosylamine + Diphosphate + L-Glutamate <=> L-Glutamine + 5-Phospho-alpha-D-ribose 1-diphosphate + H2O (R01072, EC 2.4.2.14). Catalysed by amidophosphoribosyltransferase: AU37_11870.
2) 5-Phosphoribosylamine => 5'-Phosphoribosylglycinamide. ATP + 5-Phosphoribosylamine + Glycine <=> ADP + Orthophosphate + 5'-Phosphoribosylglycinamide (R04144, EC 6.3.4.13). Catalysed by phosphoribosylamine---glycine ligase: AU37_20510.
3) 5'-Phosphoribosylglycinamide => 5'-Phosphoribosyl-N-formylglycinamide. 10-Formyltetrahydrofolate + 5'-Phosphoribosylglycinamide <=> Tetrahydrofolate + 5'-Phosphoribosyl-N-formylglycinamide (R04325, EC 2.1.2.2). Catalysed by phosphoribosylglycinamide formyltransferase 1: purN (AU37_12595). Alternatively: Formate + ATP + 5'-Phosphoribosylglycinamide <=> ADP + Orthophosphate + 5'-Phosphoribosyl-N-formylglycinamide (R06974, EC 6.3.1.21). Catalysed by phosphoribosylglycinamide formyltransferase 2: AU37_05790.
4) 5'-Phosphoribosyl-N-formylglycinamide => 2-(Formamido)-N1-(5'-phosphoribosyl)acetamidine. ATP + 5'-Phosphoribosyl-N-formylglycinamide + L-Glutamine + H2O <=> ADP + Orthophosphate + 2-(Formamido)-N1-(5'-phosphoribosyl)acetamidine + L-Glutamate (R04463, EC 6.3.5.3). Catalysed by phosphoribosylformylglycinamidine synthase: AU37_12905.
5) 2-(Formamido)-N1-(5'-phosphoribosyl)acetamidine => Aminoimidazole ribotide. ATP + 2-(Formamido)-N1-(5'-phosphoribosyl)acetamidine <=> ADP + Orthophosphate + Aminoimidazole ribotide (R04208, EC 6.3.3.1). Catalysed by phosphoribosylformylglycinamidine cyclo-ligase: AU37_12590.
6) Aminoimidazole ribotide => 5-Carboxyamino-1-(5-phospho-D-ribosyl)imidazole. ATP + Aminoimidazole ribotide + HCO3- <=> ADP + Orthophosphate + 5-Carboxyamino-1-(5-phospho-D-ribosyl)imidazole (R07404, EC 6.3.4.18). Catalysed by 5-(carboxyamino)imidazole ribonucleotide synthase: AU37_02615.
7) 5-Carboxyamino-1-(5-phospho-D-ribosyl)imidazole <=> 1-(5-Phospho-D-ribosyl)-5-amino-4-imidazolecarboxylate (R07405, EC 5.4.99.18). Catalysed by 5-(carboxyamino)imidazole ribonucleotide mutase: purE (AU37_02620).
8) 1-(5-Phospho-D-ribosyl)-5-amino-4-imidazolecarboxylate <=> 1-(5'-Phosphoribosyl)-5-amino-4-(N-succinocarboxamide)-imidazole. ATP + 1-(5-Phospho-D-ribosyl)-5-amino-4-imidazolecarboxylate + L-Aspartate <=> ADP + Orthophosphate + 1-(5'-Phosphoribosyl)-5-amino-4-(N-succinocarboxamide)-imidazole (R04591, EC 6.3.2.6). Catalysed by phosphoribosylaminoimidazole-succinocarboxamide synthase: AU37_12520.
9) 1-(5'-Phosphoribosyl)-5-amino-4-(N-succinocarboxamide)-imidazole <=> 1-(5'-Phosphoribosyl)-5-amino-4-imidazolecarboxamide. 1-(5'-Phosphoribosyl)-5-amino-4-(N-succinocarboxamide)-imidazole <=> Fumarate + 1-(5'-Phosphoribosyl)-5-amino-4-imidazolecarboxamide (R04559, EC 4.3.2.2). Catalysed by adenylosuccinate lyase: AU37_09415.
10) 1-(5'-Phosphoribosyl)-5-amino-4-imidazolecarboxamide => 1-(5'-Phosphoribosyl)-5-formamido-4-imidazolecarboxamide. 10-Formyltetrahydrofolate + 1-(5'-Phosphoribosyl)-5-amino-4-imidazolecarboxamide <=> Tetrahydrofolate + 1-(5'-Phosphoribosyl)-5-formamido-4-imidazolecarboxamide (R04560, EC 2.1.2.3). Catalysed by phosphoribosylaminoimidazolecarboxamide formyltransferase / IMP cyclohydrolase: purH (AU37_20515).
11) 1-(5'-Phosphoribosyl)-5-formamido-4-imidazolecarboxamide <=> IMP. IMP + H2O <=> 1-(5'-Phosphoribosyl)-5-formamido-4-imidazolecarboxamide (R01127, EC 3.5.4.10). Catalysed by phosphoribosylaminoimidazolecarboxamide formyltransferase / IMP cyclohydrolase: purH.

[Reaction sequence 2]
1) IMP => Xanthosine 5'-phosphate. IMP + NAD+ + H2O <=> Xanthosine 5'-phosphate + NADH + H+ (R01130, EC 1.1.1.205). Catalysed by IMP dehydrogenase: AU37_12635.
2) Xanthosine 5'-phosphate => GMP. ATP + Xanthosine 5'-phosphate + Ammonia <=> AMP + Diphosphate + GMP (R01230, EC 6.3.5.2). Catalysed by GMP synthase (glutamine-hydrolysing): AU37_12280, guaA (AU37_12630). Alternatively: ATP + Xanthosine 5'-phosphate + L-Glutamine + H2O <=> AMP + Diphosphate + GMP + L-Glutamate (R01231, EC 6.3.5.2). Catalysed by GMP synthase (glutamine-hydrolysing): AU37_12280, guaA.
3) GMP <=> GDP. ATP + GMP <=> ADP + GDP (R00332, EC 2.7.4.8). Catalysed by guanylate kinase: gmk (AU37_18380).
4) GDP <=> GTP. ATP + GDP <=> ADP + GTP (R00330, EC 2.7.4.6). Catalysed by nucleoside-diphosphate kinase: AU37_12710.

[Reaction sequence 3]
1) IMP => N6-(1,2-Dicarboxyethyl)-AMP. GTP + IMP + L-Aspartate <=> GDP + Orthophosphate + N6-(1,2-Dicarboxyethyl)-AMP (R01135, EC 6.3.4.4). Catalysed by adenylosuccinate synthase: AU37_21370.
2) N6-(1,2-Dicarboxyethyl)-AMP => AMP. N6-(1,2-Dicarboxyethyl)-AMP <=> Fumarate + AMP (R01083, EC 4.3.2.2). Catalysed by adenylosuccinate lyase: AU37_09415.
3) AMP <=> ADP. ATP + AMP <=> 2 ADP (R00127, EC 2.7.4.3). Catalysed by adenylate kinase: adk (AU37_02385).
4) ADP <=> ATP. ATP + NDP <=> ADP + Nucleoside triphosphate (R00331, EC 2.7.4.6). Catalysed by nucleoside-diphosphate kinase: AU37_12710.

[Reaction sequence 4]
1) ADP => dADP. dADP + Thioredoxin disulfide + H2O <=> Thioredoxin + ADP (R02017, EC 1.17.4.1). Catalysed by ribonucleoside-diphosphate reductase alpha chain: AU37_11430, AU37_13465; ribonucleoside-diphosphate reductase beta chain: AU37_11435, AU37_13470.
2) dADP <=> dATP. ATP + dADP <=> ADP + dATP (R01137, EC 2.7.4.6). Catalysed by nucleoside-diphosphate kinase: AU37_12710.
3) New starting compound: GDP => dGDP. dGDP + Thioredoxin disulfide + H2O <=> GDP + Thioredoxin (R02019, EC 1.17.4.1). Catalysed by ribonucleoside-diphosphate reductase alpha chain: AU37_11430, AU37_13465; ribonucleoside-diphosphate reductase beta chain: AU37_11435, AU37_13470.
4) dGDP <=> dGTP. ATP + dGDP <=> ADP + dGTP (R01857, EC 2.7.4.6). Catalysed by nucleoside-diphosphate kinase: AU37_12710.
5) New starting compound: CDP => dCDP. dCDP + Thioredoxin disulfide + H2O <=> Thioredoxin + CDP (R02024, EC 1.17.4.1). Catalysed by ribonucleoside-diphosphate reductase alpha chain: AU37_11430, AU37_13465; ribonucleoside-diphosphate reductase beta chain: AU37_11435, AU37_13470.
6) dCDP => dCTP. ATP + dCDP <=> ADP + dCTP (R02326, EC 2.7.4.6). Catalysed by nucleoside-diphosphate kinase: AU37_12710.
7) New starting compound: UDP => dUDP. dUDP + Thioredoxin disulfide + H2O <=> Thioredoxin + UDP (R02018, EC 1.17.4.1). Catalysed by ribonucleoside-diphosphate reductase alpha chain: AU37_11430, AU37_13465; ribonucleoside-diphosphate reductase beta chain: AU37_11435, AU37_13470.
8) dUDP => dUTP. ATP + dUDP <=> ADP + dUTP (R02331, EC 2.7.4.6). Catalysed by nucleoside-diphosphate kinase: AU37_12710.

[Reaction sequence 5 (genes listed for only part of it)]
1) AMP => IMP. Reaction R00181. No gene is listed for this step.
2) IMP => Inosine. IMP + H2O <=> Inosine + Orthophosphate (R01126, EC 3.1.3.5, 3.1.3.-). Catalysed by 5'-nucleotidase: AU37_03320; 5'/3'-nucleotidase: surE (AU37_14060); 5'-nucleotidase / UDP-sugar diphosphatase: ushA (AU37_02420); GMP/IMP 5'-nucleotidase: AU37_17140.
3) From the substrate of step 1: AMP => Adenosine. AMP + H2O <=> Adenosine + Orthophosphate (R00183, EC 3.1.3.5). Catalysed by 5'-nucleotidase: AU37_03320; 5'/3'-nucleotidase: surE; 5'-nucleotidase / UDP-sugar diphosphatase: ushA.
4) Adenosine => Inosine. Adenosine + H2O <=> Inosine + Ammonia (R01560, EC 3.5.4.4). Catalysed by adenosine deaminase: AU37_08200; purine-nucleoside/S-methyl-5'-thioadenosine phosphorylase / adenosine deaminase: AU37_13115.
5) Inosine <=> Hypoxanthine. Inosine + Orthophosphate <=> Hypoxanthine + alpha-D-Ribose 1-phosphate (R01863, EC 2.4.2.1). Catalysed by purine-nucleoside phosphorylase: AU37_12200; purine-nucleoside phosphorylase: deoD (AU37_22370); purine-nucleoside/S-methyl-5'-thioadenosine phosphorylase / adenosine deaminase: AU37_13115; purine/pyrimidine-nucleoside phosphorylase: AU37_01895.
6) Hypoxanthine => Xanthine. Reaction R01768 or R01769. No gene is listed for this step.
7) Xanthine => Urate. Reaction R02103 or R02107. No gene is listed for this step.

[Reaction sequence 6 (genes listed for only part of it)]
1) GMP => Guanosine. GMP + H2O <=> Guanosine + Orthophosphate (R01227, EC 3.1.3.5, 3.1.3.-). Catalysed by 5'-nucleotidase: AU37_03320; 5'/3'-nucleotidase: surE; 5'-nucleotidase / UDP-sugar diphosphatase: ushA; GMP/IMP 5'-nucleotidase: AU37_17140.
2) Guanosine <=> Guanine. Guanosine + Orthophosphate <=> Guanine + alpha-D-Ribose 1-phosphate (R02147, EC 2.4.2.1). Catalysed by purine-nucleoside phosphorylase: AU37_12200; purine-nucleoside phosphorylase: deoD; purine-nucleoside/S-methyl-5'-thioadenosine phosphorylase / adenosine deaminase: AU37_13115; purine/pyrimidine-nucleoside phosphorylase: AU37_01895.
3) Guanine => Xanthine. Reaction R01676. No gene is listed for this step.
4) Xanthine => Urate. Reaction R02103 or R02107. No gene is listed for this step.

[Further reactions]
  5-Hydroxyisourate => 5-Hydroxy-2-oxo-4-ureido-2,5-dihydro-1H-imidazole-5-carboxylate. 5-Hydroxyisourate + H2O <=> 5-Hydroxy-2-oxo-4-ureido-2,5-dihydro-1H-imidazole-5-carboxylate (R06601, EC 3.5.2.17). Catalysed by 5-hydroxyisourate hydrolase: AU37_04950.
  (S)-Allantoin <=> Allantoate. (S)-Allantoin + H2O <=> Allantoate (R02425, EC 3.5.2.5). Catalysed by allantoinase: AU37_02565.
  D-Ribose 5-phosphate => 5-Phospho-alpha-D-ribose 1-diphosphate. ATP + D-Ribose 5-phosphate <=> AMP + 5-Phospho-alpha-D-ribose 1-diphosphate (R01049, EC 2.7.6.1). Catalysed by ribose-phosphate pyrophosphokinase: AU37_06455.
  1-(5'-Phosphoribosyl)-5-amino-4-imidazolecarboxamide <=> 5-Amino-4-imidazolecarboxyamide. 1-(5'-Phosphoribosyl)-5-amino-4-imidazolecarboxamide + Diphosphate <=> 5-Amino-4-imidazolecarboxyamide + 5-Phospho-alpha-D-ribose 1-diphosphate (R04378, EC 2.4.2.7). Catalysed by adenine phosphoribosyltransferase: AU37_02360.
  AMP => Adenine. AMP + H2O <=> Adenine + D-Ribose 5-phosphate (R00182, EC 3.2.2.4). Catalysed by AMP nucleosidase: AU37_10135; pyrimidine/purine-5'-nucleotide nucleosidase: AU37_14295.
  Hypoxanthine => IMP. IMP + Diphosphate <=> Hypoxanthine + 5-Phospho-alpha-D-ribose 1-diphosphate (R01132, EC 2.4.2.8). Catalysed by hypoxanthine phosphoribosyltransferase: AU37_00870.
  Adenine <=> Deoxyadenosine. Deoxyadenosine + Orthophosphate <=> Adenine + 2-Deoxy-D-ribose 1-phosphate (R02557, EC 2.4.2.1). Catalysed by purine-nucleoside phosphorylase: AU37_12200; purine-nucleoside phosphorylase: deoD.
  dAMP <=> dADP. ATP + dAMP <=> ADP + dADP (R01547, EC 2.7.4.3). Catalysed by adenylate kinase: adk.
  dAMP <=> Deoxyadenosine. dAMP + H2O <=> Deoxyadenosine + Orthophosphate (R02088, EC 3.1.3.5, 3.1.3.89). Catalysed by 5'-nucleotidase: AU37_03320; 5'/3'-nucleotidase: surE; 5'-deoxynucleotidase: AU37_11710; 5'-nucleotidase / UDP-sugar diphosphatase: ushA.
  Deoxyadenosine => Deoxyinosine. Deoxyadenosine + H2O <=> Deoxyinosine + Ammonia (R02556, EC 3.5.4.4). Catalysed by adenosine deaminase: AU37_08200.
  Deoxyinosine <=> Hypoxanthine. Deoxyinosine + Orthophosphate <=> Hypoxanthine + 2-Deoxy-D-ribose 1-phosphate (R02748, EC 2.4.2.1). Catalysed by purine-nucleoside phosphorylase: AU37_12200; purine-nucleoside phosphorylase: deoD.
  AMP <=> Adenine. AMP + Diphosphate <=> Adenine + 5-Phospho-alpha-D-ribose 1-diphosphate (R00190, EC 2.4.2.7). Catalysed by adenine phosphoribosyltransferase: AU37_02360.
  Inosine <=> IMP. ATP + Inosine <=> ADP + IMP (R01131, EC 2.7.1.73). Catalysed by inosine kinase: AU37_02400.
  Adenosine <=> Adenine. Adenosine + Orthophosphate <=> Adenine + alpha-D-Ribose 1-phosphate (R01561, EC 2.4.2.1). Catalysed by purine-nucleoside phosphorylase: AU37_12200; purine-nucleoside phosphorylase: deoD; purine-nucleoside/S-methyl-5'-thioadenosine phosphorylase / adenosine deaminase: AU37_13115; purine/pyrimidine-nucleoside phosphorylase: AU37_01895.
  Xanthine => Xanthosine 5'-phosphate. Xanthosine 5'-phosphate + Diphosphate <=> Xanthine + 5-Phospho-alpha-D-ribose 1-diphosphate (R02142, EC 2.4.2.22, 2.4.2.8). Catalysed by hypoxanthine phosphoribosyltransferase: AU37_00870; xanthine phosphoribosyltransferase: AU37_01520.
  Xanthosine 5'-phosphate => Xanthosine. Xanthosine 5'-phosphate + H2O <=> Xanthosine + Orthophosphate (R02719, EC 3.1.3.5). Catalysed by 5'-nucleotidase: AU37_03320; 5'/3'-nucleotidase: surE; 5'-nucleotidase / UDP-sugar diphosphatase: ushA.
  Xanthosine <=> Xanthine. Xanthosine + Orthophosphate <=> Xanthine + alpha-D-Ribose 1-phosphate (R02297, EC 2.4.2.1). Catalysed by purine-nucleoside phosphorylase: AU37_12200; purine-nucleoside phosphorylase: deoD; purine/pyrimidine-nucleoside phosphorylase: AU37_01895.
  Allantoate => (S)-Ureidoglycine. Allantoate + H2O <=> (S)-Ureidoglycine + Ammonia + CO2 (R02423, EC 3.5.3.9). Catalysed by allantoate deiminase: AU37_02585.
  (S)-Ureidoglycine => (S)-Ureidoglycolate. (S)-Ureidoglycine + H2O <=> (S)-Ureidoglycolate + Ammonia (R05554, EC 3.5.3.26). Catalysed by (S)-ureidoglycine aminohydrolase: AU37_02580.
  (S)-Ureidoglycolate <=> Urea + Glyoxylate. (S)-Ureidoglycolate <=> Glyoxylate + Urea (R00776, EC 4.3.2.3). Catalysed by ureidoglycolate lyase: AU37_02530.
  (S)-Ureidoglycolate => Oxalureate. (S)-Ureidoglycolate + NAD+ <=> Oxalureate + NADH + H+ (R02935, EC 1.1.1.350). Catalysed by ureidoglycolate dehydrogenase (NAD+): AU37_02590.
  Oxalureate => Oxamate + Carbamoyl phosphate. Carbamoyl phosphate + Oxamate <=> Orthophosphate + Oxalureate (R02937, EC 2.1.3.5). Catalysed by oxamate carbamoyltransferase subunit AllF: AU37_02595; oxamate carbamoyltransferase subunit AllG: AU37_02600; oxamate carbamoyltransferase subunit AllH: AU37_02605.
  Carbamoyl phosphate => HCO3- + Ammonia. ATP + Ammonia + HCO3- <=> ADP + Carbamoyl phosphate + H2O (R00150, EC 2.7.2.2). Catalysed by carbamate kinase: AU37_02610, AU37_21775.
  (S)-Ureidoglycolate => Oxalureate. (S)-Ureidoglycolate + NADP+ <=> Oxalureate + NADPH + H+ (R02936, EC 1.1.1.154). Catalysed by ureidoglycolate dehydrogenase (NAD+): AU37_02590.
  P1,P4-Bis(5'-adenosyl)tetraphosphate => ADP. P1,P4-Bis(5'-adenosyl)tetraphosphate + H2O <=> 2 ADP (R00125, EC 3.6.1.41). Catalysed by bis(5'-nucleosyl)-tetraphosphatase (symmetrical): apaH (AU37_00440).
  ATP => AMP. ATP + H2O <=> AMP + Diphosphate (R00087, EC 3.6.1.9). Catalysed by nucleoside triphosphate diphosphatase: mazG (AU37_14195).
  ATP => 3',5'-Cyclic AMP. ATP <=> 3',5'-Cyclic AMP + Diphosphate (R00089, EC 4.6.1.1). Catalysed by adenylate cyclase, class 1: cyaA (AU37_19315).
  3',5'-Cyclic AMP => AMP. 3',5'-Cyclic AMP + H2O <=> AMP (R00191, EC 3.1.4.53). Catalysed by 3',5'-cyclic-AMP phosphodiesterase: AU37_15395.
  ATP => dATP. ATP + Formate <=> dATP + CO2 + H2O (R11634, EC 1.1.98.6). Catalysed by ribonucleoside-triphosphate reductase (formate): AU37_21705.
  GMP => IMP. IMP + Ammonia + NADP+ <=> GMP + NADPH + H+ (R01134, EC 1.7.1.7). Catalysed by GMP reductase: AU37_00715.
  GMP <=> Guanosine. ATP + Guanosine <=> ADP + GMP (R01228, EC 2.7.1.73). Catalysed by inosine kinase: AU37_02400.
  Guanine => GMP. GMP + Diphosphate <=> Guanine + 5-Phospho-alpha-D-ribose 1-diphosphate (R01229, EC 2.4.2.22, 2.4.2.8). Catalysed by hypoxanthine phosphoribosyltransferase: AU37_00870; xanthine phosphoribosyltransferase: AU37_01520.
  dGTP => dGMP. dGTP + H2O <=> dGMP + Diphosphate (R01855, EC 3.6.1.-). Catalysed by XTP/dITP diphosphohydrolase: AU37_14980.
  dGMP <=> Deoxyguanosine. dGMP + H2O <=> Deoxyguanosine + Orthophosphate (R01968, EC 3.1.3.5, 3.1.3.89). Catalysed by 5'-nucleotidase: AU37_03320; 5'/3'-nucleotidase: surE; 5'-deoxynucleotidase: AU37_11710; 5'-nucleotidase / UDP-sugar diphosphatase: ushA.
  dGMP <=> dGDP. ATP + dGMP <=> ADP + dGDP (R02090, EC 2.7.4.8). Catalysed by guanylate kinase: gmk.
  N6-Succino-2-amino-2'-deoxyadenylate => dZMP. N6-Succino-2-amino-2'-deoxyadenylate <=> dZMP + Fumarate (R12851, EC 4.3.2.2). Catalysed by adenylosuccinate lyase: AU37_09415.
  dZMP => dZDP. dZMP + ATP <=> dZDP + ADP (R12852, EC 2.7.4.8). Catalysed by guanylate kinase: gmk.
  dZDP => dZTP. dZDP + ATP <=> dZTP + ADP (R12853, EC 2.7.4.6). Catalysed by nucleoside-diphosphate kinase: AU37_12710.
  Deoxyguanosine <=> Guanine. Deoxyguanosine + Orthophosphate <=> Guanine + 2-Deoxy-D-ribose 1-phosphate (R01969, EC 2.4.2.1). Catalysed by purine-nucleoside phosphorylase: AU37_12200; purine-nucleoside phosphorylase: deoD.
  dGTP => Deoxyguanosine. dGTP + H2O <=> Deoxyguanosine + Triphosphate (R01856, EC 3.1.5.1). Catalysed by dGTPase: AU37_01060.
  GTP => GMP. GTP + H2O <=> GMP + Diphosphate (R00426, EC 3.6.1.9). Catalysed by nucleoside triphosphate diphosphatase: mazG.
  GTP => Guanosine 3'-diphosphate 5'-triphosphate. ATP + GTP <=> AMP + Guanosine 3'-diphosphate 5'-triphosphate (R00429, EC 2.7.6.5). Catalysed by GTP pyrophosphokinase: relA (AU37_14235); GTP diphosphokinase / guanosine-3',5'-bis(diphosphate) 3'-diphosphatase: AU37_18390.
  Guanosine 3'-diphosphate 5'-triphosphate <=> Guanosine 3',5'-bis(diphosphate). Guanosine 3'-diphosphate 5'-triphosphate + H2O <=> Guanosine 3',5'-bis(diphosphate) + Orthophosphate (R03409, EC 3.6.1.11, 3.6.1.40). Catalysed by exopolyphosphatase / guanosine-5'-triphosphate,3'-diphosphate pyrophosphatase: AU37_12605, AU37_19190.
  Guanosine 3',5'-bis(diphosphate) <=> GDP. Guanosine 3',5'-bis(diphosphate) + H2O <=> GDP + Diphosphate (R00336, EC 3.1.7.2). Catalysed by GTP diphosphokinase / guanosine-3',5'-bis(diphosphate) 3'-diphosphatase: AU37_18390.
  GTP => 3',5'-Cyclic GMP. GTP <=> 3',5'-Cyclic GMP + Diphosphate (R00434, EC 4.6.1.1). Catalysed by adenylate cyclase, class 1: cyaA.
  GTP => dGTP. GTP + Formate <=> dGTP + CO2 + H2O (R11633, EC 1.1.98.6). Catalysed by ribonucleoside-triphosphate reductase (formate): AU37_21705.
  ITP => IDP. ITP + H2O <=> IDP + Orthophosphate (R00719, EC 3.6.1.73). Catalysed by inosine/xanthosine triphosphatase: yjjX (AU37_22420).
  IDP <=> ITP. ATP + IDP <=> ADP + ITP (R00722, EC 2.7.4.6). Catalysed by nucleoside-diphosphate kinase: AU37_12710.
  ITP => IMP. ITP + H2O <=> IMP + Diphosphate (R00720, EC 3.6.1.66). Catalysed by XTP/dITP diphosphohydrolase: AU37_14980; nucleoside triphosphate diphosphatase: mazG.
  ADP-ribose => D-Ribose 5-phosphate. ADP-ribose + H2O <=> AMP + D-Ribose 5-phosphate (R01054, EC 3.6.1.13, 3.6.1.-). Catalysed by ADP-ribose diphosphatase: nudF (AU37_15405); ADP compounds hydrolase: nudE (AU37_17130).
  alpha-D-Ribose 1-phosphate <=> D-Ribose 5-phosphate (R01057, EC 5.4.2.2, 5.4.2.7). Catalysed by phosphoglucomutase: AU37_03405; phosphopentomutase: AU37_22365.
  XTP => Xanthosine 5'-phosphate. XTP + H2O <=> Xanthosine 5'-phosphate + Diphosphate (R02720, EC 3.6.1.66). Catalysed by XTP/dITP diphosphohydrolase: AU37_14980.
  dIDP <=> dITP. ATP + dIDP <=> ADP + dITP (R03530, EC 2.7.4.6). Catalysed by nucleoside-diphosphate kinase: AU37_12710.
  dITP => 2'-Deoxyinosine 5'-phosphate. dITP + H2O <=> 2'-Deoxyinosine 5'-phosphate + Diphosphate (R03531, EC 3.6.1.66). Catalysed by XTP/dITP diphosphohydrolase: AU37_14980.
  2',3'-Cyclic AMP => 3'-AMP. 2',3'-Cyclic AMP + H2O <=> 3'-AMP (R03537, EC 3.1.4.16). Catalysed by 2',3'-cyclic-nucleotide 2'-phosphodiesterase / 3'-nucleotidase: cpdB (AU37_21560).
  3'-AMP => Adenosine. 3'-AMP + H2O <=> Adenosine + Orthophosphate (R01562, EC 3.1.3.6). Catalysed by 2',3'-cyclic-nucleotide 2'-phosphodiesterase / 3'-nucleotidase: cpdB; 5'/3'-nucleotidase: surE.
  2',3'-Cyclic GMP => Guanosine 3'-phosphate. 2',3'-Cyclic GMP + H2O <=> Guanosine 3'-phosphate (R05135, EC 3.1.4.16). Catalysed by 2',3'-cyclic-nucleotide 2'-phosphodiesterase / 3'-nucleotidase: cpdB.
  Guanosine 3'-phosphate => Guanosine. Guanosine 3'-phosphate + H2O <=> Guanosine + Orthophosphate (R02148, EC 3.1.3.6). Catalysed by 2',3'-cyclic-nucleotide 2'-phosphodiesterase / 3'-nucleotidase: cpdB; 5'/3'-nucleotidase: surE.
  Sulfate => Adenylyl sulfate. ATP + Sulfate <=> Diphosphate + Adenylyl sulfate (R00529, EC 2.7.7.4). Catalysed by sulfate adenylyltransferase subunit 1: cysN (AU37_14095); sulfate adenylyltransferase subunit 2: AU37_14100.
  Adenylyl sulfate => 3'-Phosphoadenylyl sulfate. ATP + Adenylyl sulfate <=> ADP + 3'-Phosphoadenylyl sulfate (R00509, EC 2.7.1.25). Catalysed by adenylylsulfate kinase: AU37_14090.

[Compounds on the reference map, across all species]
ATP; ADP; CO2; Ammonia; AMP; GDP; Glycine; DNA; GTP; RNA; Glyoxylate; 3'-Phosphoadenylyl sulfate; Adenosine 3',5'-bisphosphate; Sulfate; L-Glutamine; ITP; Urea; IDP; D-Ribose 5-phosphate; 5-Phospho-alpha-D-ribose 1-diphosphate; IMP; dATP; GMP; Adenine; Carbamoyl phosphate; dADP; Oxalate; Adenosine; Adenylyl sulfate; Guanine; Hypoxanthine; dGTP; HCO3-; Inosine; ADP-ribose; Deoxyguanosine; dAMP; dGDP; dGMP; Urate; Xanthine; Guanosine; Allantoate; Deoxyadenosine; 3',5'-Cyclic AMP; (S)-Ureidoglycolate; alpha-D-Ribose 1-phosphate; Xanthosine 5'-phosphate; XTP; Oxalureate; 3',5'-Cyclic GMP; Guanosine 3',5'-bis(diphosphate); P1,P4-Bis(5'-adenosyl)tetraphosphate; P1,P4-Bis(5'-guanosyl) tetraphosphate; dIDP; dITP; 3'-AMP; Oxamate; Xanthosine; (S)-Ureidoglycine; (R)(-)-Allantoin; (S)-Allantoin; 2',3'-Cyclic AMP; N-Formiminoglycine; 5-Phosphoribosylamine; Aminoimidazole ribotide; Adenosine tetraphosphate; Inosine 5'-tetraphosphate; N6-(1,2-Dicarboxyethyl)-AMP; 5'-Phosphoribosylglycinamide; 5-Amino-4-imidazolecarboxyamide; 5'-Phosphoribosyl-N-formylglycinamide; P1,P4-Bis(5'-xanthosyl) tetraphosphate; Guanosine 3'-diphosphate 5'-triphosphate; 2-(Formamido)-N1-(5'-phosphoribosyl)acetamidine; 1-(5'-Phosphoribosyl)-5-amino-4-imidazolecarboxamide; 1-(5'-Phosphoribosyl)-5-formamido-4-imidazolecarboxamide; 1-(5-Phospho-D-ribosyl)-5-amino-4-imidazolecarboxylate; 1-(5'-Phosphoribosyl)-5-amino-4-(N-succinocarboxamide)-imidazole; 5-Aminoimidazole; Deoxyinosine; Urate-3-ribonucleoside; 5-Ureido-4-imidazole carboxylate; 5-Amino-4-imidazole carboxylate; Acetyl adenylate; Guanosine 3'-phosphate; 2',3'-Cyclic GMP; Imidazolone; 2'-Deoxyinosine 5'-phosphate; P1,P3-Bis(5'-adenosyl) triphosphate; 5'-Benzoylphosphoadenosine; 5'-Butyrylphosphoinosine; 5-Hydroxyisourate; 5-Hydroxy-2-oxo-4-ureido-2,5-dihydro-1H-imidazole-5-carboxylate; 5-Carboxyamino-1-(5-phospho-D-ribosyl)imidazole; N6-Succino-2-amino-2'-deoxyadenylate; dZMP; dZDP; dZTP; 8-Hydroxyadenine; 2,8-Dihydroxyadenine

Name of this pathway: Purine metabolism - Salmonella enterica subsp. enterica serovar Enteritidis EC20090193
KEGG pathway seno00230
Class: Metabolism > Nucleotide metabolism

[Modules complete in this genome]
  De novo purine biosynthesis, PRPP + glutamine => IMP (M00048)
  Adenine ribonucleotide biosynthesis, IMP => ADP,ATP (M00049)
  Guanine ribonucleotide biosynthesis, IMP => GDP,GTP (M00050)
  Deoxyribonucleotide biosynthesis, ADP/GDP/CDP/UDP => dATP/dGTP/dCTP/dUTP (M00053)
  PRPP biosynthesis, ribose-5P => PRPP (M00005)

[Related pathways]
  Pentose phosphate pathway; Arginine biosynthesis; Alanine, aspartate and glutamate metabolism; Glycine, serine and threonine metabolism; Histidine metabolism; Glyoxylate and dicarboxylate metabolism; Thiamine metabolism; Riboflavin metabolism; Folate biosynthesis
